Pathway: Nucleotide excision repair - Agromyces archimandritae
KEGG pathway aarc03420
Organism: Agromyces archimandritae (Prokaryotes > Bacteria > Actinomycetota > Agromyces)
Derived from the reference map by orthology, which does not show that the pathway is active here.
Class: Genetic Information Processing > Replication and repair

## Genes
* mfd (G127AT_12755): transcription-repair coupling factor [K03723; EC 5.6.2.4]
* uvrA (G127AT_15610): excinuclease ABC subunit UvrA [K03701]
* uvrB (G127AT_15605): excinuclease ABC subunit UvrB [K03702]
* uvrC (G127AT_15615): excinuclease ABC subunit UvrC [K03703]
* G127AT_11390: UvrD-helicase domain-containing protein [K03657; EC 5.6.2.4]
* G127AT_13485: ATP-dependent helicase [K03657; EC 5.6.2.4]
* G127AT_13500: ATP-dependent helicase [K03657; EC 5.6.2.4]
* polA (G127AT_15585): DNA polymerase I [K02335; EC 2.7.7.7]
* ligA (G127AT_14790): NAD-dependent DNA ligase LigA [K01972; EC 6.5.1.2]
* G127AT_11900: DEAD/DEAH box helicase [K10843; EC 5.6.2.4]
